AGORA2 Lachnospiraceae nov ERR2230113: Glycolysis/gluconeogenesis
Organism: Lachnospiraceae nov ERR2230113
30 reactions and 57 genes.
Reactions are grouped by the subsystem they have in other AGORA2 strains.

1. 6-phospho-beta-glucosidase (6PHBG), EC 3.2.1.86
   H2O + Salicin 6-phosphate => 2-(Hydroxymethyl)phenol + D-Glucose 6-phosphate  (cytoplasm)
   Genes: ERR2230113.contigs.RAST.CDS.4350 or ERR2230113.contigs.RAST.CDS.4057 or ERR2230113.contigs.RAST.CDS.4491 or ERR2230113.contigs.RAST.CDS.1094 or ERR2230113.contigs.RAST.CDS.1100 or ERR2230113.contigs.RAST.CDS.1617 or ERR2230113.contigs.RAST.CDS.1954
   MetaNetX MNXR68225

2. alpha-D-Glucose 6-phosphate ketol-isomerase (G6PI), EC 5.3.1.9
   D-Glucose 6-phosphate <=> beta-D-glucose 6-phosphate  (cytoplasm)
   Genes: ERR2230113.contigs.RAST.CDS.4784
   MetaNetX MNXR69084

3. beta-D-Glucose 6-phosphate ketol-isomerase (G6PI3), EC 5.3.1.9
   beta-D-glucose 6-phosphate <=> D-Fructose 6-phosphate  (cytoplasm)
   Genes: ERR2230113.contigs.RAST.CDS.4784
   MetaNetX MNXR82946

4. Phosphofructokinase (PFK), EC 2.7.1.11
   ATP + D-Fructose 6-phosphate => ADP + D-Fructose 1,6-bisphosphate + H+  (cytoplasm)
   Genes: ERR2230113.contigs.RAST.CDS.1682 or ERR2230113.contigs.RAST.CDS.3013 or ERR2230113.contigs.RAST.CDS.1260 or ERR2230113.contigs.RAST.CDS.1874 or ERR2230113.contigs.RAST.CDS.1881
   MetaNetX MNXR102507

5. Fructose-Bisphosphate Aldolase (FBA), EC 4.1.2.13
   D-Fructose 1,6-bisphosphate <=> Dihydroxyacetone phosphate + Glyceraldehyde 3-phosphate  (cytoplasm)
   Genes: ERR2230113.contigs.RAST.CDS.3128 or ERR2230113.contigs.RAST.CDS.3180 or ERR2230113.contigs.RAST.CDS.4587 or ERR2230113.contigs.RAST.CDS.4851 or ERR2230113.contigs.RAST.CDS.886 or ERR2230113.contigs.RAST.CDS.3182 or ERR2230113.contigs.RAST.CDS.5113 or ERR2230113.contigs.RAST.CDS.1929
   Rhea 14732; KEGG R01068; MetaNetX MNXR99459

6. Triose-Phosphate Isomerase (TPI), EC 5.3.1.1
   Dihydroxyacetone phosphate <=> Glyceraldehyde 3-phosphate  (cytoplasm)
   Genes: ERR2230113.contigs.RAST.CDS.1419 or ERR2230113.contigs.RAST.CDS.3129
   KEGG R01015; MetaNetX MNXR104918

7. Glyceraldehyde-3-Phosphate Dehydrogenase (GAPD), EC 1.2.1.12, 1.2.1.59
   Glyceraldehyde 3-phosphate + NAD+ + phosphate <=> 3-Phospho-D-glyceroyl phosphate + H+ + NADH  (cytoplasm)
   Genes: ERR2230113.contigs.RAST.CDS.1421
   Rhea 10303; KEGG R01061; MetaNetX MNXR100040

8. Acylphosphatase (ACYP), EC 3.6.1.7
   3-Phospho-D-glyceroyl phosphate + H2O => 3-Phospho-D-glycerate + H+ + phosphate  (cytoplasm)
   Genes: ERR2230113.contigs.RAST.CDS.2073
   KEGG R01515; MetaNetX MNXR95410

9. Phosphoglycerate Kinase (PGK), EC 2.7.2.3
   3-Phospho-D-glycerate + ATP <=> 3-Phospho-D-glyceroyl phosphate + ADP  (cytoplasm)
   Genes: ERR2230113.contigs.RAST.CDS.1420
   Rhea 14804; KEGG R01512; MetaNetX MNXR102538

10. Phosphoglycerate Mutase (PGM), EC 5.4.2.1, 5.4.2.11, 5.4.2.12
   D-Glycerate 2-phosphate <=> 3-Phospho-D-glycerate  (cytoplasm)
   Genes: ERR2230113.contigs.RAST.CDS.1418 or ERR2230113.contigs.RAST.CDS.5296
   Rhea 15904; KEGG R01518; MetaNetX MNXR102547

11. Fructose-Bisphosphatase (FBP), EC 3.1.3.11
   D-Fructose 1,6-bisphosphate + H2O => D-Fructose 6-phosphate + phosphate  (cytoplasm)
   Genes: ERR2230113.contigs.RAST.CDS.5933 or ERR2230113.contigs.RAST.CDS.5529
   MetaNetX MNXR99465

12. Glucose-6-Phosphate Isomerase (PGI), EC 5.3.1.9
   D-Glucose 6-phosphate <=> D-Fructose 6-phosphate  (cytoplasm)
   Genes: ERR2230113.contigs.RAST.CDS.4784
   MetaNetX MNXR102535

13. Salicin 6 phosphate glucohydrolase (6PHBG2), EC 3.2.1.86
   H2O + Salicin 6-phosphate => 2-(Hydroxymethyl)phenol + beta-D-glucose 6-phosphate  (cytoplasm)
   Genes: ERR2230113.contigs.RAST.CDS.1617 or ERR2230113.contigs.RAST.CDS.1954 or ERR2230113.contigs.RAST.CDS.1100 or ERR2230113.contigs.RAST.CDS.4350 or ERR2230113.contigs.RAST.CDS.1094 or ERR2230113.contigs.RAST.CDS.4491 or ERR2230113.contigs.RAST.CDS.4057
   MetaNetX MNXR54928

14. Arbutin 6-phosphate glucohydrolase (AB6PGH), EC 3.2.1.86
   Arbutin 6-phosphate + H2O => D-Glucose 6-phosphate + Hydroquinone  (cytoplasm)
   Genes: ERR2230113.contigs.RAST.CDS.4350 or ERR2230113.contigs.RAST.CDS.4491 or ERR2230113.contigs.RAST.CDS.4057 or ERR2230113.contigs.RAST.CDS.1094 or ERR2230113.contigs.RAST.CDS.1100 or ERR2230113.contigs.RAST.CDS.1617 or ERR2230113.contigs.RAST.CDS.1954
   MetaNetX MNXR80352

15. Arbutin 6-phosphate glucohydrolase (AB6PGH2), EC 3.2.1.86
   Arbutin 6-phosphate + H2O => beta-D-glucose 6-phosphate + Hydroquinone  (cytoplasm)
   Genes: ERR2230113.contigs.RAST.CDS.1954 or ERR2230113.contigs.RAST.CDS.1617 or ERR2230113.contigs.RAST.CDS.1100 or ERR2230113.contigs.RAST.CDS.4491 or ERR2230113.contigs.RAST.CDS.1094 or ERR2230113.contigs.RAST.CDS.4057 or ERR2230113.contigs.RAST.CDS.4350
   MetaNetX MNXR79708

16. alcohol dehydrogenase (ethanol) (ALCD2x), EC 1.1.1.1, 1.1.1.71
   Ethanol + NAD+ <=> Acetaldehyde + H+ + NADH  (cytoplasm)
   Genes: ERR2230113.contigs.RAST.CDS.3821 or ERR2230113.contigs.RAST.CDS.2659 or ERR2230113.contigs.RAST.CDS.5000 or ERR2230113.contigs.RAST.CDS.3144 or ERR2230113.contigs.RAST.CDS.1839 or ERR2230113.contigs.RAST.CDS.4826 or ERR2230113.contigs.RAST.CDS.897 or ERR2230113.contigs.RAST.CDS.5190 or ERR2230113.contigs.RAST.CDS.2661
   Rhea 25293; KEGG R00754; MetaNetX MNXR95725

17. 6-phospho-beta-glucosidase (BGLA1), EC 3.2.1.86
   6-Phospho-beta-D-glucosyl-(1,4)-D-glucose + H2O => D-Glucose 6-phosphate + D-glucose  (cytoplasm)
   Genes: ERR2230113.contigs.RAST.CDS.4491 or ERR2230113.contigs.RAST.CDS.1094 or ERR2230113.contigs.RAST.CDS.4057 or ERR2230113.contigs.RAST.CDS.4350 or ERR2230113.contigs.RAST.CDS.1100 or ERR2230113.contigs.RAST.CDS.1954 or ERR2230113.contigs.RAST.CDS.1617
   MetaNetX MNXR93692

18. aldose 1-epimerase (glucose), reversible (GALM1r), EC 5.1.3.3
   beta D-glucose <=> D-glucose  (cytoplasm)
   Genes: ERR2230113.contigs.RAST.CDS.5925
   MetaNetX MNXR93728

19. Hexokinase (D-Glucose:ATP) (HEX1), EC 2.7.1.1, 2.7.1.2
   ATP + D-glucose => ADP + D-Glucose 6-phosphate + H+  (cytoplasm)
   Genes: ERR2230113.contigs.RAST.CDS.5013 or ERR2230113.contigs.RAST.CDS.3600 or ERR2230113.contigs.RAST.CDS.2448 or ERR2230113.contigs.RAST.CDS.5389
   Rhea 17828; KEGG R00299; MetaNetX MNXR100612

20. Enolase (ENO), EC 4.2.1.11
   D-Glycerate 2-phosphate <=> H2O + Phosphoenolpyruvate  (cytoplasm)
   Genes: ERR2230113.contigs.RAST.CDS.4105 or ERR2230113.contigs.RAST.CDS.839
   Rhea 10167; KEGG R00658; MetaNetX MNXR97932

21. Pyruvate Kinase (PYK), EC 2.7.1.40
   ADP + H+ + Phosphoenolpyruvate => ATP + Pyruvate  (cytoplasm)
   Genes: ERR2230113.contigs.RAST.CDS.5664
   Rhea 18160; KEGG R00200; MetaNetX MNXR103371

22. L-Lactate Dehydrogenase (LDH_L), EC 1.1.1.27
   L-lactate + NAD+ <=> H+ + NADH + Pyruvate  (cytoplasm)
   Genes: ERR2230113.contigs.RAST.CDS.2219
   Rhea 23447; KEGG R00703; MetaNetX MNXR101040

23. Pyruvate,phosphate dikinase. (PPDK), EC 2.7.9.1
   ATP + phosphate + Pyruvate => AMP + H+ + Phosphoenolpyruvate + Diphosphate  (cytoplasm)
   Genes: ERR2230113.contigs.RAST.CDS.561
   MetaNetX MNXR4389

24. phosphoenolpyruvate synthase (PPS), EC 2.7.9.2
   ATP + H2O + Pyruvate => AMP + 2 H+ + Phosphoenolpyruvate + phosphate  (cytoplasm)
   Genes: ERR2230113.contigs.RAST.CDS.3268
   MetaNetX MNXR4414

25. fructose-1-phosphate kinase (FRUK), EC 2.7.1.56
   ATP + D-Fructose 1-phosphate => ADP + D-Fructose 1,6-bisphosphate + H+  (cytoplasm)
   Genes: unknown gene and ERR2230113.contigs.RAST.CDS.2151
   MetaNetX MNXR2301

26. glucose-1-phosphate adenylyltransferase (GLGC), EC 2.7.7.27
   ATP + D-Glucose 1-phosphate + H+ => ADP alpha-D-glucoside(2-) + Diphosphate  (cytoplasm)
   Genes: unknown gene and (ERR2230113.contigs.RAST.CDS.4832 or ERR2230113.contigs.RAST.CDS.4831)
   MetaNetX MNXR33815

27. ATPD-glucose 6-phosphotransferase (HEXb), EC 2.7.1.1
   ATP + beta D-glucose => ADP + beta-D-glucose 6-phosphate + H+  (cytoplasm)
   Genes: ERR2230113.contigs.RAST.CDS.3600 or ERR2230113.contigs.RAST.CDS.5013 or ERR2230113.contigs.RAST.CDS.5389 or ERR2230113.contigs.RAST.CDS.2448
   MetaNetX MNXR5673

28. pyruvate dehydrogenase (dihydrolipoamide) reversible (PDHbr), EC 2.3.1.12
   S-Acetyldihydrolipoamide + CoA <=> Acetyl-CoA + dihydrolipoamide  (cytoplasm)
   Genes: ERR2230113.contigs.RAST.CDS.384
   MetaNetX MNXR55828

29. pyruvate dehydrogenase (dihydrolipoamide dehydrogenase) (PDHc), EC 1.8.1.4
   dihydrolipoamide + NAD+ => H+ + lipoamide + NADH  (cytoplasm)
   Genes: ERR2230113.contigs.RAST.CDS.2605 or ERR2230113.contigs.RAST.CDS.5760 or ERR2230113.contigs.RAST.CDS.3034
   MetaNetX MNXR55548

30. Phosphofructokinase (PFK_2), EC 2.7.1.11
   ATP + D-Tagatose 6-phosphate => ADP + H+ + D-Tagatose 1,6-biphosphate  (cytoplasm)
   Genes: (unknown gene and ERR2230113.contigs.RAST.CDS.2151) or ERR2230113.contigs.RAST.CDS.3013 or ERR2230113.contigs.RAST.CDS.1682 or ERR2230113.contigs.RAST.CDS.1260 or ERR2230113.contigs.RAST.CDS.1881 or ERR2230113.contigs.RAST.CDS.1874
   MetaNetX MNXR4173